A KEGG organism pathway
Organism: Flagellimonas maritima (Prokaryotes > Bacteria > Bacteroidota > Flagellimonas)
The steps and any description are KEGG's general ones. This genome's genes are matched to them by orthology.

## Reaction sequence 1 (genes listed for only part of it)
Step 1: UDP-N-acetyl-alpha-D-glucosamine => UDP-3-O-(3-hydroxytetradecanoyl)-N-acetylglucosamine. (3R)-3-Hydroxytetradecanoyl-[acyl-carrier protein] + UDP-N-acetyl-alpha-D-glucosamine <=> Acyl-carrier protein + UDP-3-O-(3-hydroxytetradecanoyl)-N-acetylglucosamine (R04567, EC 2.3.1.129). Catalysed by UDP-N-acetylglucosamine acyltransferase: lpxA (HME9304_03066).
Step 2: UDP-3-O-(3-hydroxytetradecanoyl)-N-acetylglucosamine => UDP-3-O-(3-hydroxytetradecanoyl)-D-glucosamine. UDP-3-O-(3-hydroxytetradecanoyl)-N-acetylglucosamine + H2O <=> UDP-3-O-(3-hydroxytetradecanoyl)-D-glucosamine + Acetate (R04587, EC 3.5.1.108). Catalysed by UDP-3-O-[3-hydroxymyristoyl] N-acetylglucosamine deacetylase / 3-hydroxyacyl-[acyl-carrier-protein] dehydratase: HME9304_03065.
Step 3: UDP-3-O-(3-hydroxytetradecanoyl)-D-glucosamine => UDP-2,3-bis(3-hydroxytetradecanoyl)glucosamine. UDP-3-O-(3-hydroxytetradecanoyl)-D-glucosamine + (3R)-3-Hydroxytetradecanoyl-[acyl-carrier protein] <=> UDP-2,3-bis(3-hydroxytetradecanoyl)glucosamine + Acyl-carrier protein (R04550, EC 2.3.1.191). Catalysed by UDP-3-O-[3-hydroxymyristoyl] glucosamine N-acyltransferase: lpxD (HME9304_03064), HME9304_03068.
Step 4: UDP-2,3-bis(3-hydroxytetradecanoyl)glucosamine => Lipid X. UDP-2,3-bis(3-hydroxytetradecanoyl)glucosamine + H2O <=> UMP + Lipid X (R04549, EC 3.6.1.54). Catalysed by UDP-2,3-diacylglucosamine hydrolase: lpxH (HME9304_01419).
Step 5: UDP-2,3-bis(3-hydroxytetradecanoyl)glucosamine + Lipid X => Lipid A disaccharide. UDP-2,3-bis(3-hydroxytetradecanoyl)glucosamine + Lipid X <=> UDP + Lipid A disaccharide (R04606, EC 2.4.1.182). Catalysed by lipid-A-disaccharide synthase: lpxB (HME9304_00997).
Step 6: Lipid A disaccharide => 2,3,2'3'-Tetrakis(3-hydroxytetradecanoyl)-D-glucosaminyl-1,6-beta-D-glucosamine 1,4'-bisphosphate. ATP + Lipid A disaccharide <=> ADP + 2,3,2'3'-Tetrakis(3-hydroxytetradecanoyl)-D-glucosaminyl-1,6-beta-D-glucosamine 1,4'-bisphosphate (R04657, EC 2.7.1.130). Catalysed by tetraacyldisaccharide 4'-kinase: lpxK (HME9304_02401).
Step 7: 2,3,2'3'-Tetrakis(3-hydroxytetradecanoyl)-D-glucosaminyl-1,6-beta-D-glucosamine 1,4'-bisphosphate => 3-Deoxy-D-manno-octulosonyl-lipid IV(A). 2,3,2'3'-Tetrakis(3-hydroxytetradecanoyl)-D-glucosaminyl-1,6-beta-D-glucosamine 1,4'-bisphosphate + CMP-3-deoxy-D-manno-octulosonate <=> 3-Deoxy-D-manno-octulosonyl-lipid IV(A) + CMP (R04658, EC 2.4.99.12). Catalysed by 3-deoxy-D-manno-octulosonic-acid transferase: kdtA (HME9304_02057).
Step 8: 3-Deoxy-D-manno-octulosonyl-lipid IV(A) => KDO2-lipid IVA. 3-Deoxy-D-manno-octulosonyl-lipid IV(A) + CMP-3-deoxy-D-manno-octulosonate <=> KDO2-lipid IVA + CMP (R05074, EC 2.4.99.13). Catalysed by 3-deoxy-D-manno-octulosonic-acid transferase: kdtA.
Step 9: KDO2-lipid IVA => Lauroyl-KDO2-lipid IV(A). Dodecanoyl-[acyl-carrier protein] + KDO2-lipid IVA <=> Lauroyl-KDO2-lipid IV(A) + Acyl-carrier protein (R05146, EC 2.3.1.241). Catalysed by Kdo2-lipid IVA lauroyltransferase/acyltransferase: lpxL (HME9304_03244).
Step 10: Lauroyl-KDO2-lipid IV(A) => KDO2-lipid A. Reaction R05075. No gene is listed for this step.

## Further reactions
- Octadecanoyl-[acyl-carrier protein] + H. pylori KDO2-lipid IVA <=> Stearoyl-KDO2-lipid IVA + Acyl-carrier protein (R12193, EC 2.3.1.-). Catalysed by Kdo2-lipid IVA lauroyltransferase/acyltransferase: lpxL.
- 3-Deoxy-D-manno-octulosonyl-lipid IV(A) + CMP-3-deoxy-D-manno-octulosonate <=> Di[3-deoxy-D-manno-octulosonyl]-lipid IV(A) + CMP (R06285, EC 2.4.99.13). Catalysed by 3-deoxy-D-manno-octulosonic-acid transferase: kdtA.

The pathway described above: Lipopolysaccharide biosynthesis - Flagellimonas maritima
KEGG pathway spon00540
Class: Metabolism > Glycan biosynthesis and metabolism
